Regulon: F511_13892 targets
Species: Dorcoceras hygrometricum
Database: PlantRegMap
Method: promoter scan with the factor's binding motif, no further support

Genes with the motif in their promoter (474):
F511_00043 F511_00078 F511_00127 F511_00269 F511_00296 F511_00307 F511_00346 F511_00413 F511_00443 F511_00493 F511_00684 F511_00801 F511_00813 F511_00828 F511_00829 F511_00893 F511_00928 F511_00954 F511_01033 F511_01186 F511_01269 F511_01278 F511_01437 F511_01442 F511_01473
F511_01504 F511_01611 F511_01819 F511_01954 F511_02267 F511_02338 F511_02471 F511_02529 F511_02533 F511_02705 F511_02746 F511_02856 F511_02944 F511_02949 F511_03034 F511_03120 F511_03169 F511_03269 F511_03307 F511_03310 F511_03333 F511_03334 F511_03531 F511_03683 F511_03789
F511_03793 F511_03888 F511_03959 F511_03970 F511_04021 F511_04087 F511_04170 F511_04283 F511_04406 F511_04457 F511_04510 F511_04609 F511_04678 F511_04719 F511_04767 F511_04771 F511_05031 F511_05036 F511_05079 F511_05126 F511_05169 F511_05312 F511_05338 F511_05431 F511_05498
F511_05581 F511_05582 F511_05595 F511_05604 F511_05706 F511_05729 F511_05798 F511_05901 F511_05907 F511_05932 F511_05934 F511_06051 F511_06118 F511_06253 F511_06498 F511_06505 F511_06531 F511_06555 F511_06675 F511_06736 F511_06741 F511_06771 F511_06783 F511_06888 F511_06930
F511_07051 F511_07110 F511_07153 F511_07164 F511_07360 F511_07470 F511_07549 F511_07560 F511_07697 F511_07725 F511_07740 F511_07825 F511_07896 F511_07966 F511_08178 F511_08189 F511_08202 F511_08262 F511_08406 F511_08415 F511_08472 F511_08566 F511_08894 F511_08946 F511_09505
F511_09540 F511_09550 F511_09655 F511_09711 F511_09725 F511_09733 F511_10025 F511_10037 F511_10072 F511_10309 F511_10322 F511_10351 F511_10474 F511_10520 F511_10545 F511_10621 F511_10657 F511_10664 F511_10690 F511_10700 F511_10750 F511_10785 F511_10889 F511_11039 F511_11046
F511_11153 F511_11193 F511_11330 F511_11334 F511_11340 F511_11393 F511_11435 F511_11436 F511_11468 F511_11503 F511_11610 F511_11617 F511_11698 F511_11719 F511_11746 F511_11877 F511_11934 F511_11974 F511_12132 F511_12207 F511_12213 F511_12489 F511_12500 F511_12533 F511_12553
F511_12682 F511_12685 F511_12758 F511_12830 F511_13002 F511_13261 F511_13307 F511_13332 F511_13343 F511_13344 F511_13351 F511_13457 F511_13551 F511_14287 F511_14311 F511_14420 F511_14446 F511_14451 F511_14452 F511_14463 F511_14477 F511_14574 F511_14593 F511_14723 F511_14821
F511_14858 F511_15024 F511_15050 F511_15063 F511_15405 F511_15638 F511_15799 F511_15820 F511_15966 F511_15974 F511_16085 F511_16172 F511_16234 F511_16240 F511_16346 F511_16365 F511_16441 F511_16570 F511_16793 F511_16985 F511_17092 F511_17329 F511_17374 F511_17391 F511_17562
F511_17644 F511_17709 F511_17881 F511_18089 F511_18265 F511_18271 F511_18583 F511_18630 F511_18642 F511_18662 F511_18760 F511_18778 F511_18800 F511_19015 F511_19033 F511_19345 F511_19416 F511_19527 F511_19620 F511_19904 F511_19975 F511_19991 F511_20032 F511_20119 F511_20165
F511_20352 F511_20392 F511_20590 F511_20671 F511_20775 F511_20851 F511_20856 F511_20862 F511_21033 F511_21041 F511_21436 F511_21475 F511_21513 F511_21776 F511_21831 F511_22022 F511_22131 F511_22687 F511_22693 F511_22709 F511_22843 F511_22945 F511_23013 F511_23072 F511_23080
F511_23156 F511_23178 F511_23237 F511_23258 F511_23407 F511_23624 F511_23906 F511_24170 F511_24215 F511_24271 F511_24355 F511_24498 F511_24740 F511_24774 F511_24783 F511_24824 F511_24867 F511_25007 F511_25091 F511_25101 F511_25169 F511_25334 F511_25538 F511_25622 F511_25623
F511_25682 F511_25905 F511_25992 F511_26032 F511_26147 F511_26154 F511_26299 F511_26333 F511_26376 F511_26484 F511_26518 F511_26543 F511_26584 F511_26589 F511_26647 F511_26733 F511_26815 F511_27012 F511_27052 F511_27054 F511_27226 F511_27435 F511_27542 F511_27644 F511_27650
F511_28027 F511_28123 F511_28449 F511_28480 F511_28572 F511_28698 F511_28833 F511_28931 F511_28995 F511_29325 F511_29549 F511_29555 F511_29777 F511_29780 F511_29828 F511_29852 F511_29927 F511_30015 F511_30103 F511_30389 F511_30854 F511_30881 F511_30972 F511_30987 F511_30997
F511_31174 F511_31207 F511_31427 F511_31471 F511_31568 F511_31687 F511_31761 F511_31846 F511_32053 F511_32162 F511_32202 F511_32237 F511_32527 F511_32915 F511_33042 F511_33107 F511_33111 F511_33455 F511_33468 F511_33483 F511_33723 F511_33744 F511_33755 F511_33792 F511_33928
F511_34006 F511_34021 F511_34205 F511_34700 F511_34711 F511_34746 F511_35016 F511_35179 F511_35191 F511_35219 F511_35231 F511_35499 F511_35502 F511_35597 F511_35625 F511_35690 F511_35764 F511_35770 F511_35789 F511_35873 F511_35885 F511_35958 F511_36029 F511_36225 F511_36301
F511_36440 F511_36478 F511_36500 F511_36677 F511_36690 F511_36748 F511_36780 F511_37046 F511_37054 F511_37417 F511_37550 F511_37663 F511_37680 F511_37764 F511_37916 F511_37919 F511_38094 F511_38296 F511_38325 F511_38423 F511_38703 F511_38717 F511_38746 F511_38963 F511_39013
F511_39020 F511_39118 F511_39197 F511_39289 F511_40367 F511_40479 F511_40574 F511_40768 F511_41026 F511_41158 F511_41304 F511_41335 F511_41355 F511_41356 F511_41380 F511_41505 F511_41507 F511_41648 F511_41670 F511_41731 F511_42205 F511_42308 F511_42335 F511_42357 F511_42581
F511_42721 F511_42880 F511_42889 F511_43162 F511_43163 F511_43246 F511_43348 F511_43370 F511_43551 F511_43680 F511_43948 F511_44057 F511_44089 F511_44332 F511_44415 F511_44468 F511_44567 F511_44862 F511_44939 F511_44971 F511_45361 F511_45403 F511_47009 F511_47069
